One subsystem of EMBL GEMs Nonlabens dokdonensis DSW 6, a genome-scale metabolic model of Nonlabens dokdonensis DSW 6: 4 reactions and 3 genes.
The model file names no subsystems; reactions are grouped by the subsystem or pathway that their identifiers have in BiGG, VMH, KEGG or MetaCyc, so a group may be only a fragment of its pathway.

reaction | equation | compartment | EC | gene rule | PMID
DCMP deaminase | DCMP + H+ + H2O <-> DUMP + Ammonium | cytosol | 3.5.4.12 | WP_015362542.1 | -
ITP:cytidine 5'-phosphotransferase | Cytidine + ITP -> CMP + H+ + IDP | cytosol | 2.7.1.48 | WP_015363975.1 | -
Pyruvate kinase(5) | H+ + IDP + Phosphoenolpyruvate -> ITP + Pyruvate | cytosol | 2.7.1.40 | WP_015361900.1 | -
Uridine kinase (ITP:Uridine) | ITP + Uridine -> H+ + IDP + UMP | cytosol | 2.7.1.48 | WP_015363975.1 | -

Subsystem: Pyrimidine metabolism